A KEGG organism pathway
Organism: Qipengyuania psychrotolerans (Prokaryotes > Bacteria > Alphaproteobacteria > Qipengyuania)
Projected from a reference pathway through KEGG orthologs, so not all of it need apply to this organism.

## Genes
secY (K3166_07345): preprotein translocase subunit SecY [K03076]
secE (K3166_01910): preprotein translocase subunit SecE [K03073]
secG (K3166_05980): preprotein translocase subunit SecG [K03075]
secD (K3166_08220): protein translocase subunit SecD [K03072]
secF (K3166_08215): protein translocase subunit SecF [K03074]
yajC (K3166_08225): preprotein translocase subunit YajC [K03210]
yidC (K3166_10680): membrane protein insertase YidC [K03217]
secA (K3166_04415): preprotein translocase subunit SecA [K03070; EC 7.4.2.8]
secB (K3166_00860): protein-export chaperone SecB [K03071]
ffh (K3166_05075): signal recognition particle protein [K03106; EC 3.6.5.4]
ffs (K3166_08130): signal recognition particle sRNA small type [K01983]
ftsY (K3166_07935): signal recognition particle-docking protein FtsY [K03110]
tatA (K3166_09215): twin-arginine translocase TatA/TatE family subunit [K03116]
tatB (K3166_09210): Sec-independent protein translocase protein TatB [K03117]
tatC (K3166_09205): twin-arginine translocase subunit TatC [K03118]
lepB (K3166_03650): signal peptidase I [K03100; EC 3.4.21.89]
lepB (K3166_04270): signal peptidase I [K03100; EC 3.4.21.89]
lspA (K3166_13245): signal peptidase II [K03101; EC 3.4.23.36]

Name of this pathway: Protein export - Qipengyuania psychrotolerans
KEGG pathway qps03060
Class: Genetic Information Processing > Folding, sorting and degradation
